D-tagatose 6-phosphate degradation in Edaphobacter modestus

Class: Carbohydrate metabolism. Proteins placed by automatic annotation (unreviewed entries).

Sub-pathway: D-glyceraldehyde 3-phosphate and glycerone phosphate from D-tagatose 6-phosphate
Step 2 of 2: tagatose-bisphosphate aldolase (EC 4.1.2.40). Genes: BDD14_4538 (A0A4Q7YYH9)
  D-tagatofuranose 1,6-bisphosphate = D-glyceraldehyde 3-phosphate + dihydroxyacetone phosphate [RHEA:22948]
